UDP-N-acetyl-alpha-D-glucosamine biosynthesis in Zizania palustris

Class: Nucleotide-sugar biosynthesis. Proteins placed by automatic annotation (unreviewed entries).

Sub-pathway: N-acetyl-alpha-D-glucosamine 1-phosphate from alpha-D-glucosamine 6-phosphate (route I)
Step 1 of 2: glucosamine-phosphate N-acetyltransferase (EC 2.3.1.4). Genes: GUJ93_ZPchr0002g25159 (A0A8J5S364), GUJ93_ZPchr0002g26547 (A0A8J5SFZ6), GUJ93_ZPchr0006g41054 (A0A8J5W341)
  D-glucosamine 6-phosphate + acetyl-CoA = N-acetyl-D-glucosamine 6-phosphate + CoA + H(+) [RHEA:10292]

Not placed at a step:
Other members. Genes: GUJ93_ZPchr0001g30608 (A0A8J5RNJ6), GUJ93_ZPchr0015g6713 (A0A8J5W112)
